UMP biosynthesis via salvage pathway in Avibacterium volantium

Class: Pyrimidine metabolism. Proteins placed by automatic annotation (unreviewed entries).

Sub-pathway: UMP from uridine
Step 1 of 1: uridine/cytidine kinase (EC 2.7.1.48). Genes: udk (NCTC3438_02027, A0A447ST27)
  cytidine + ATP = CMP + ADP + H(+) [RHEA:24674]
  uridine + ATP = UMP + ADP + H(+) [RHEA:16825]

Sub-pathway: uracil from uridine (phosphorylase route)
Step 1 of 1: uridine phosphorylase (EC 2.4.2.3); pyrimidine-nucleoside phosphorylase (EC 2.4.2.2). Genes: udp (NCTC3438_00233, A0A3S4GWI4)
  uridine + phosphate = alpha-D-ribose 1-phosphate + uracil [RHEA:24388]

Sub-pathway: UMP from uracil
Step 1 of 1: uracil phosphoribosyltransferase (EC 2.4.2.9). Genes: upp (NCTC3438_00670, A0A3S4GYH0)
  UMP + diphosphate = 5-phospho-alpha-D-ribose 1-diphosphate + uracil [RHEA:13017]
